Serine biosynthesis in Boseaceae bacterium BT-24-1

Genome GCA_025846845.1 (Alphaproteobacteria); 4 of 4 orthologous groups present.

- SerA, Phosphoglycerate dehydrogenase (COG0111; EC 1.1.1.95): OIU35_00290 (MCV9934789.1, 308 aa), OIU35_02320 (MCV9935188.1, 310 aa), OIU35_09055 (MCV9936512.1, 418 aa), OIU35_16685 (MCV9937993.1, 314 aa), OIU35_21815 (MCV9938994.1, 326 aa), OIU35_29610 (MCV9940528.1, 323 aa), OIU35_31385 (MCV9940876.1, 529 aa), OIU35_32645 (MCV9941124.1, 308 aa)
- SerC, Phosphoserine aminotransferase (COG1932; EC 2.6.1.52): OIU35_31390 (MCV9940877.1, 392 aa)
- SerB, Phosphoserine phosphatase (COG0560; EC 3.1.3.3): OIU35_06080 (MCV9935924.1, 296 aa), OIU35_11675 (MCV9937023.1, 176 aa)
- GlyA, Glycine/serine hydroxymethyltransferase (COG0112; EC 2.1.2.1): OIU35_22265 (MCV9939083.1, 441 aa), OIU35_22620 (MCV9939153.1, 432 aa), OIU35_30420 (MCV9940685.1, 422 aa)
